A KEGG organism pathway
Organism: Flavobacterium galactosidilyticum (Prokaryotes > Bacteria > Bacteroidota > Flavobacterium)
The steps and any description are KEGG's general ones. This genome's genes are matched to them by orthology.

[Genes]
- LNP27_12855: M15 family metallopeptidase [K08641; EC 3.4.13.22]
- LNP27_08005: D-alanine--D-alanine ligase [K01921; EC 6.3.2.4]
- LNP27_02990: bifunctional UDP-N-acetylmuramoyl-tripeptide:D-alanyl-D-alanine ligase/alanine racemase [K01798; EC 5.1.1.1, 6.3.2.10]
- LNP27_01705: UDP-N-acetylmuramoyl-tripeptide--D-alanyl-D-alanine ligase [K01929; EC 6.3.2.10]
- mraY (LNP27_06520): (GenBank) phospho-N-acetylmuramoyl-pentapeptide-transferase [K01000; EC 2.7.8.13]
- murG (LNP27_06535): (GenBank) undecaprenyldiphospho-muramoylpentapeptide beta-N-acetylglucosaminyltransferase [K02563; EC 2.4.1.227]

The pathway described above: Vancomycin resistance - Flavobacterium galactosidilyticum
KEGG pathway fgc01502
Class: Human Diseases > Drug resistance: antimicrobial

Vancomycin (VCM) is a glycopeptide antibiotic agent that inhibits the synthesis of peptidolgycan in the production of bacterial cell walls. It is active in most Gram-positive bacteria and acts by binding to the D-Ala-D-Ala C-terminus of pentapeptide, thus blocking the addition of subunits to the peptidoglycan backbone. The resistance to VCM was first described among enterococci in the late 1980s in Europe. Subsequently, vancomycin-resistant enteococci (VRE) have been observed in many countries. The genes encoding resistance are carried on plasmids that can tranfer themselves from cell to cell and on tranponsons that can jump from plamids to the chromosome. Up to now, at least six resistance operon types are characterized, namely VanA, VanB, VanC, VanD, VanE and VanG. The VanA and VanB operons are detected on plasmids or in the chromosome, whereas the rest are found in the chromosome. In addition, Streptomyces, which is non-pathogenic, non-glycopeptide-producing actinomycete, also shows high-level resistance to VCM. In Streptomyces, novel genes (vanK and vanJ) are characterized with no counterparts found in the resistance clusters of pathogenic bacteria. The expression of vancomycin resistance pathway is induced by the VanS-VanR two component system, and D-Ala-D-Lac or D-Ala-D-Ser dipsipeptides are formed in place of D-Ala-D-Ala dipeptide. Thus, VCM cannot bind to pentadepsipeptide[D-Lac] or pentadepsipeptide[D-Ser]. The D-Ala-D-Lac variation shows high levels of resistance to VCM, especially in VanA type, wheras the D-Ala-D-Ser variation shows low levels of resistance. The modified pepidoglycan can interact with cross-linking enzymes (PBPs), thus cell wall is successfully formed.
